Molybdopterin biosynthesis in Bacillus infantis NRRL B-14911

Class: Cofactor biosynthesis. Proteins placed by automatic annotation (unreviewed entries).

Member: molybdopterin molybdotransferase (EC 2.10.1.1). Genes: N288_07465 (U5L6G4)
  adenylyl-molybdopterin + molybdate = Mo-molybdopterin + AMP + H(+) [RHEA:35047]
Member: GTP 3',8-cyclase (EC 4.1.99.22). Genes: moaA (N288_15455, U5LE52)
  GTP + AH2 + S-adenosyl-L-methionine = (8S)-3',8-cyclo-7,8-dihydroguanosine 5'-triphosphate + 5'-deoxyadenosine + L-methionine + A + H(+) [RHEA:49576]
Other members. Genes: N288_19745 (U5LEF4), N288_24105 (U5LIY0)
